# RASGRP2
Organism: Homo sapiens
Evidence: text mining, prediction, high-throughput screens or automatic expansion of pathway diagrams; not curated as such by hand
Identifier: Q7LDG7
Protein name: RAS guanyl-releasing protein 2

Text-mined or predicted regulation:
- Transcription factors without a cited paper, each regulates transcription of RASGRP2: CEBPA, CTCF, HNF4A, SPI1, STAT1, TFAP2C [PAZAR, DoRothEA confidence D]; CXXC4, HMGN3, KLF13, NEUROD1, RARA, SREBF2 [ReMap, DoRothEA confidence D]; EGR1 [HOCOMOCO, JASPAR, PAZAR, ReMap, DoRothEA confidence B]; ETS1 [HOCOMOCO, PAZAR, DoRothEA confidence C]; ZBTB7A [ENCODE-proximal]